Inorganic Ion Transport and Metabolism in Vibrio natriegens NBRC 15636 = ATCC 14048 = DSM 759
Subsystem of modelBCMVA (27410/27410-2020-group-project-group-7_vibrio-natriegens), a genome-scale metabolic model of Vibrio natriegens NBRC 15636 = ATCC 14048 = DSM 759. It holds 49 reactions and 58 genes.
The model file names no subsystems; reactions are grouped by the subsystem or pathway that their identifiers have in BiGG, VMH, KEGG or MetaCyc, so a group may be only a fragment of its pathway.

1. Arsenate reductase (ASR), EC 1.20.4.1
   Arsenate + 2 Reduced glutathione -> Arsenite + Oxidized glutathione + H2O  (cytosol)
   Genes: WP_014232726.1 or WP_020334288.1

2. Calcium / sodium antiporter (1:1) (CAt6pp)
   Calcium [cytosol] + Sodium [periplasm] <-> Sodium [cytosol] + Calcium [periplasm]
   Genes: WP_014233074.1

3. Chloride transport out via proton antiport (2:1) (periplasm) (CLt3_2pp)
   H+ [cytosol] + 2 Chloride [periplasm] -> 2 Chloride [cytosol] + H+ [periplasm]
   Genes: WP_014233820.1

4. Cobalt (Co+2) ABC transporter (periplasm) (COBALT2abcpp)
   ATP [cytosol] + Co2+ [cytosol] + H2O [cytosol] -> ADP [cytosol] + H+ [cytosol] + Phosphate [cytosol] + Co2+ [periplasm]
   Genes: WP_020332838.1

5. Cobalt (Co+2) transport out via proton antiport (periplasm) (COBALT2t3pp)
   Co2+ [cytosol] + H+ [periplasm] -> H+ [cytosol] + Co2+ [periplasm]
   Genes: WP_014233239.1 or WP_024373004.1

6. Cuprous Oxidase (Cu+1) (CU1Opp), EC 1.16.3
   4 Cu+ + 4 H+ + O2 -> 4 Cu2+ + 2 H2O  (periplasm)
   Genes: WP_020333409.1

7. Copper (Cu+2) ABC transporter (periplasm) (CU2abcpp), EC 3.6.3.4
   ATP [cytosol] + Cu2+ [cytosol] + H2O [cytosol] -> ADP [cytosol] + H+ [cytosol] + Phosphate [cytosol] + Cu2+ [periplasm]
   Genes: WP_020332838.1

8. Cyanide sulfurtransferase (periplasmic) (CYANSTpp), EC 2.8.1.1
   Hydrogen cyanide + Thiosulfate -> H+ + Sulfite + Thiocyanate  (periplasm)
   Genes: WP_020334389.1

9. FMNH2-dependent monooxygenase (FDMO), EC 1.14.14.5
   Reduced FMN + Isethionic acid + O2 -> FMN + Glycolaldehyde + H+ + H2O + Sulfite  (cytosol)

10. FMNH2-dependent monooxygenase (ethanesulfonate) (FDMO3)
   Ethanesulfonate + Reduced FMN + O2 -> Acetaldehyde + FMN + H+ + H2O + Sulfite  (cytosol)

11. FMNH2-dependent monooxygenase (butanesulfonate) (FDMO4), EC 1.14.14.5
   Butanesulfonate + Reduced FMN + O2 -> Butanal + FMN + H+ + H2O + Sulfite  (cytosol)

12. Iron transport from ferric-dicitrate via ABC system (periplasm) (FE3DCITabcpp)
   ATP [cytosol] + H2O [cytosol] + Fe(III)dicitrate [periplasm] -> ADP [cytosol] + 2 Citrate [cytosol] + Fe3+ [cytosol] + H+ [cytosol] + Phosphate [cytosol]
   Genes: (WP_020335447.1 and WP_020335450.1) or (WP_014232567.1 and WP_020334994.1 and WP_049873808.1) or (WP_020334538.1 and WP_020334994.1 and WP_049873808.1) or (WP_014232567.1 and WP_020334538.1 and WP_020334994.1 and WP_049873808.1)

13. Fe-enterobactin transport via ABC system (periplasm) (FEENTERabcpp), EC 3.6.3.34
   ATP [cytosol] + H2O [cytosol] + Fe-enterobactin [periplasm] -> ADP [cytosol] + Fe-enterobactin [cytosol] + H+ [cytosol] + Phosphate [cytosol]
   Genes: WP_020334538.1

14. Fe-enterobactin reduction (Fe(III)-unloading) (FEENTERR3)
   2 Fe-enterobactin + Reduced riboflavin -> 2 Enterochelin + 2 Fe2+ + 2 H+ + Riboflavin  (cytosol)

15. Iron (Fe+2) transport out via proton antiport (periplasm) (FE2t3pp)
   Fe2+ [cytosol] + H+ [periplasm] -> H+ [cytosol] + Fe2+ [periplasm]
   Genes: WP_014233239.1

16. Iron (II) transport via ABC system (periplasm) (FE2abcpp)
   ATP [cytosol] + H2O [cytosol] + Fe2+ [periplasm] -> ADP [cytosol] + Fe2+ [cytosol] + H+ [cytosol] + Phosphate [cytosol]
   Genes: WP_020336312.1

17. Ferroxidase (FEROpp), EC 1.16.3.1
   4 Fe2+ + 4 H+ + O2 -> 4 Fe3+ + 2 H2O  (periplasm)
   Genes: WP_020333409.1

18. Iron (III) transport via ABC system (periplasm to cytoplasm) (FE3abcpp), EC 3.6.3.30
   ATP [cytosol] + H2O [cytosol] + Fe3+ [periplasm] -> ADP [cytosol] + Fe3+ [cytosol] + H+ [cytosol] + Phosphate [cytosol]
   Genes: (WP_020333924.1 and WP_020333925.1) or (WP_014232921.1 and WP_020333924.1 and WP_020333925.1)

19. Enterochelin transport (secretion periplasm) (FEENTERtex)
   Enterochelin [periplasm] + H+ [periplasm] -> H+ [cytosol] + Enterochelin [extracellular space]
   Genes: WP_014230771.1

20. Mercury (Hg+2) ABC transporter (periplasm) (HG2abcpp)
   ATP [cytosol] + H2O [cytosol] + Hg2+ [cytosol] -> ADP [cytosol] + H+ [cytosol] + Phosphate [cytosol] + Hg2+ [periplasm]
   Genes: WP_020332838.1

21. Mercury (Hg+2) transport out via proton antiport (periplasm) (HG2t3pp)
   Hg2+ [cytosol] + H+ [periplasm] -> H+ [cytosol] + Hg2+ [periplasm]
   Genes: WP_014233239.1

22. Magnesium (Mg+2) ABC transporter (ubtake, periplasm) (MG2uabcpp), EC 3.6.3.2
   ATP [cytosol] + H2O [cytosol] + Magnesium [periplasm] -> ADP [cytosol] + H+ [cytosol] + Magnesium [cytosol] + Phosphate [cytosol]
   Genes: WP_014233234.1

23. Molybdate transport via ABC system (periplasm) (MOBDabcpp), EC 3.6.3.29
   ATP [cytosol] + H2O [cytosol] + Molybdate [periplasm] -> ADP [cytosol] + H+ [cytosol] + Molybdate [cytosol] + Phosphate [cytosol]
   Genes: WP_014233073.1 or WP_020332979.1 or WP_020333822.1 or WP_020334419.1 or (WP_020334372.1 and WP_020334421.1) or (WP_020334863.1 and WP_020334865.1 and WP_024372990.1)

24. Nitrious oxide transport (diffusion) (N2Otpp)
   Nitrous oxide [periplasm] <-> Nitrous oxide [cytosol]
   Genes: none (spontaneous)

25. Sodium proton antiporter (H:NA is 1.5) (periplasm) (NAt3_1p5pp)
   2 Sodium [cytosol] + 3 H+ [periplasm] -> 3 H+ [cytosol] + 2 Sodium [periplasm]
   Genes: WP_014232509.1

26. Sodium proton antiporter (H:NA is 2) (periplasm) (NAt3_2pp)
   Sodium [cytosol] + 2 H+ [periplasm] -> 2 H+ [cytosol] + Sodium [periplasm]
   Genes: WP_020333000.1

27. Sodium transport out via proton antiport (cytoplasm to periplasm) (NAt3pp)
   Sodium [cytosol] + H+ [periplasm] -> H+ [cytosol] + Sodium [periplasm]
   Genes: WP_020332991.1 or WP_020334384.1 or WP_020334640.1 or WP_024372602.1 or WP_031779190.1 or WP_076633467.1

28. Ammonia reversible transport (periplasm) (NH4tpp)
   Ammonium [periplasm] <-> Ammonium [cytosol]
   Genes: none (spontaneous)

29. NO transport (diffusion) (NOtpp)
   Nitric oxide [periplasm] <-> Nitric oxide [cytosol]
   Genes: none (spontaneous)

30. O2 transport via diffusion (periplasm) (O2tpp)
   O2 [periplasm] <-> O2 [cytosol]
   Genes: none (spontaneous)

31. Phosphate transport via ABC system (uptake, periplasm) (PIuabcpp), EC 3.6.3.27
   ATP [cytosol] + H2O [cytosol] + Phosphate [periplasm] -> ADP [cytosol] + H+ [cytosol] + 2 Phosphate [cytosol]
   Genes: WP_014230907.1 and WP_020333631.1 and WP_020333632.1 and WP_020333633.1

32. Salmochelin S4 Fe III transport via ABC system periplasm (SALCHS4FEabcpp)
   ATP [cytosol] + H2O [cytosol] + Salmochelin-S4-Fe-III [periplasm] -> ADP [cytosol] + H+ [cytosol] + Phosphate [cytosol] + Salmochelin-S4-Fe-III [cytosol]
   Genes: WP_020334538.1 or (WP_014230532.1 and WP_014230534.1 and WP_014230536.1)

33. Salmochelin S4 Fe III reduction Fe III unloading (SALCHS4FER3)
   Reduced riboflavin + 2 Salmochelin-S4-Fe-III -> 2 Fe2+ + 2 H+ + Riboflavin + 2 Salmochelin-S4  (cytosol)

34. Salmochelin S4 transport secretion periplasm (SALCHS4tex)
   H+ [periplasm] + Salmochelin-S4 [periplasm] -> H+ [cytosol] + Salmochelin-S4 [extracellular space]

35. Sulfate transport via ABC system (periplasm) (SULabcpp), EC 3.6.3.25
   ATP [cytosol] + H2O [cytosol] + Sulfate [periplasm] -> ADP [cytosol] + H+ [cytosol] + Phosphate [cytosol] + Sulfate [cytosol]
   Genes: WP_014233073.1 or WP_020332979.1 or WP_020334419.1 or (WP_020334372.1 and WP_020334421.1) or (WP_020334863.1 and WP_020334865.1 and WP_024372990.1)

36. Thiosulfate transport via ABC system (periplasm) (TSULabcpp), EC 3.6.3.25
   ATP [cytosol] + H2O [cytosol] + Thiosulfate [periplasm] -> ADP [cytosol] + H+ [cytosol] + Phosphate [cytosol] + Thiosulfate [cytosol]
   Genes: WP_014233073.1 or WP_020332979.1 or WP_020334419.1 or (WP_020334372.1 and WP_020334421.1)

37. Cadmium (Cd+2) ABC transporter (periplasm) (CD2abcpp), EC 3.6.3.46
   ATP [cytosol] + Cadmium [cytosol] + H2O [cytosol] -> ADP [cytosol] + H+ [cytosol] + Phosphate [cytosol] + Cadmium [periplasm]
   Genes: WP_020332838.1

38. Cadmium (+2) transport in via permease (no H+) (CD2tpp)
   Cadmium [periplasm] -> Cadmium [cytosol]

39. Cadmium (Cd+2) transport out via proton antiport (periplasm) (CD2t3pp)
   Cadmium [cytosol] + H+ [periplasm] -> H+ [cytosol] + Cadmium [periplasm]
   Genes: WP_014233239.1 or WP_024373004.1

40. Potassium transport in via proton symport (periplasm) (Kt2pp)
   H+ [periplasm] + Potassium [periplasm] -> H+ [cytosol] + Potassium [cytosol]
   Genes: WP_014231514.1 or WP_014233389.1 or (WP_014230441.1 and WP_014231514.1) or (WP_014230441.1 and WP_014233389.1) or (WP_014231514.1 and WP_014233389.1) or (WP_014230441.1 and WP_014231514.1 and WP_014233389.1)

41. Potassium transport out via proton antiport (periplasm) (Kt3pp)
   Potassium [cytosol] + H+ [periplasm] -> H+ [cytosol] + Potassium [periplasm]
   Genes: WP_014233182.1 or WP_020332991.1 or WP_020333367.1 or WP_020334640.1 or WP_020335338.1 or WP_024372602.1 or WP_031779190.1

42. Manganese (Mn+2) transport out via proton antiport (periplasm) (MN2t3pp)
   Mn2+ [cytosol] + H+ [periplasm] -> H+ [cytosol] + Mn2+ [periplasm]
   Genes: WP_014233239.1 or WP_024373004.1

43. Manganese Mn2 transport via ABC system periplasm (MNabc_1), EC 3.6.3.35
   ATP [cytosol] + H2O [cytosol] + Mn2+ [periplasm] -> ADP [cytosol] + H+ [cytosol] + Mn2+ [cytosol] + Phosphate [cytosol]
   Genes: WP_020335937.1

44. Nickle (Ni+2) ABC transporter (periplasm) (NI2abcpp), EC 3.6.3.24
   ATP [cytosol] + H2O [cytosol] + Nickel [cytosol] -> ADP [cytosol] + H+ [cytosol] + Phosphate [cytosol] + Nickel [periplasm]
   Genes: WP_020332838.1

45. Nickel transport via ABC system (uptake, periplasm) (NI2uabcpp), EC 3.6.3.24
   ATP [cytosol] + H2O [cytosol] + Nickel [periplasm] -> ADP [cytosol] + H+ [cytosol] + Nickel [cytosol] + Phosphate [cytosol]
   Genes: (WP_020334791.1 and WP_020334792.1) or (WP_020334791.1 and WP_020334792.1 and WP_024372934.1)

46. Nickle (Ni+2) transport out via proton antiport (periplasm) (NI2t3pp)
   Nickel [cytosol] + H+ [periplasm] -> H+ [cytosol] + Nickel [periplasm]
   Genes: WP_014233239.1 or WP_024373004.1

47. Zinc (Zn+2) ABC transporter, efflux (periplasm) (ZN2abcpp), EC 3.6.3.5
   ATP [cytosol] + H2O [cytosol] + Zinc [cytosol] -> ADP [cytosol] + H+ [cytosol] + Phosphate [cytosol] + Zinc [periplasm]
   Genes: WP_020332838.1

48. Zinc (Zn+2) transport via ABC system (periplasm) (ZNabcpp), EC 3.6.3.5
   ATP [cytosol] + H2O [cytosol] + Zinc [periplasm] -> ADP [cytosol] + H+ [cytosol] + Phosphate [cytosol] + Zinc [cytosol]
   Genes: WP_014231155.1 or WP_020335937.1 or (WP_014231155.1 and WP_020336309.1) or (WP_014231155.1 and WP_020336308.1 and WP_020336309.1)

49. Zinc (Zn+2) transport out via proton antiport (periplasm) (ZN2t3pp)
   Zinc [cytosol] + H+ [periplasm] -> H+ [cytosol] + Zinc [periplasm]
   Genes: WP_014233239.1 or WP_024373004.1